# Lipid metabolism > glycerolipid biosynthesis > triacylglycerol > phospholipid:diacylglycerol acyltransferase activities > phospholipid:diacylglycerol acyltransferase (PDAT)

Organism: Triticum dicoccoides
Source: MapMan bin assignment (PLAZA 5.0)

Genes assigned to this bin (2):
- LOC119309383 (phospholipid:diacylglycerol acyltransferase 1-like)
- TRIDC5AG033400

Identifier: 5.2.3.2.1
Parent bin: Lipid metabolism > glycerolipid biosynthesis > triacylglycerol > phospholipid:diacylglycerol acyltransferase activities
